Organism: Paenibacillus oryzae. Proteins placed by automatic annotation (unreviewed entries).

Sub-pathway: D-ribose 5-phosphate from beta-D-ribopyranose
Step 1 of 2: D-ribose pyranase (EC 5.4.99.62). Genes: rbsD (A7K91_06480, A0A1A5YDW8)
  beta-D-ribopyranose = beta-D-ribofuranose [RHEA:25432]
Step 2 of 2: ribokinase (EC 2.7.1.15). Genes: rbsK (A7K91_06485, A0A1A5YD93)
  D-ribose + ATP = D-ribose 5-phosphate + ADP + H(+) [RHEA:13697]

Pathway: D-ribose degradation (carbohydrate metabolism) in Paenibacillus oryzae.
